Pyridoxal 5'-phosphate salvage in Paracoccus suum

Class: Cofactor metabolism. Proteins placed by automatic annotation (unreviewed entries).

Sub-pathway: pyridoxal 5'-phosphate from pyridoxine 5'-phosphate
Step 1 of 1: pyridoxal 5'-phosphate synthase (EC 1.4.3.5). Genes: pdxH (DRW48_09230, A0A344PKE1)
  pyridoxine 5'-phosphate + O2 = pyridoxal 5'-phosphate + H2O2 [RHEA:15149]
  pyridoxamine 5'-phosphate + O2 + H2O = pyridoxal 5'-phosphate + H2O2 + NH4(+) [RHEA:15817]
